A KEGG organism pathway
Organism: Cryptococcus gattii (Eukaryotes > Fungi > Basidiomycetes > Tremellomycetes)
The steps and any description are KEGG's general ones. This genome's genes are matched to them by orthology.

[Reactions]
- 1D-myo-Inositol 3-phosphate => myo-Inositol. 1D-myo-Inositol 3-phosphate + H2O <=> myo-Inositol + Orthophosphate (R01187, EC 3.1.3.25). Catalysed by myo-inositol-1(or 4)-monophosphatase: CGB_C4560C, CGB_G2250C.
- myo-Inositol + CDP-diacylglycerol => 1-Phosphatidyl-D-myo-inositol. CDP-diacylglycerol + myo-Inositol <=> CMP + 1-Phosphatidyl-D-myo-inositol (R01802, EC 2.7.8.11). Catalysed by CDP-diacylglycerol--inositol 3-phosphatidyltransferase: CGB_L0250C.
- 1-Phosphatidyl-D-myo-inositol => 1,2-Diacyl-sn-glycerol + Inositol 1-phosphate. 1-Phosphatidyl-D-myo-inositol + H2O <=> Inositol 1-phosphate + 1,2-Diacyl-sn-glycerol (R03332, EC 3.1.4.11). Catalysed by phosphatidylinositol phospholipase C, delta: CGB_C7130W.
- Inositol 1-phosphate => myo-Inositol. Inositol 1-phosphate + H2O <=> myo-Inositol + Orthophosphate (R01185, EC 3.1.3.25). Catalysed by myo-inositol-1(or 4)-monophosphatase: CGB_C4560C, CGB_G2250C.
- Phosphatidate => CDP-diacylglycerol. CTP + Phosphatidate <=> Diphosphate + CDP-diacylglycerol (R01799, EC 2.7.7.41). Catalysed by phosphatidate cytidylyltransferase: CGB_D3230C.
- 1-Phosphatidyl-D-myo-inositol => 1-Phosphatidyl-1D-myo-inositol 4-phosphate. ATP + 1-Phosphatidyl-D-myo-inositol <=> ADP + 1-Phosphatidyl-1D-myo-inositol 4-phosphate (R03361, EC 2.7.1.67). Catalysed by phosphatidylinositol 4-kinase A: CGB_H3170W; phosphatidylinositol 4-kinase B: CGB_G6100W.
- 1-Phosphatidyl-1D-myo-inositol 4-phosphate => 1-Phosphatidyl-D-myo-inositol 4,5-bisphosphate. ATP + 1-Phosphatidyl-1D-myo-inositol 4-phosphate <=> ADP + 1-Phosphatidyl-D-myo-inositol 4,5-bisphosphate (R03469, EC 2.7.1.68). Catalysed by 1-phosphatidylinositol-4-phosphate 5-kinase: CGB_A3490C.
- 1-Phosphatidyl-D-myo-inositol 4,5-bisphosphate => D-myo-Inositol 1,4,5-trisphosphate + 1,2-Diacyl-sn-glycerol. 1-Phosphatidyl-D-myo-inositol 4,5-bisphosphate + H2O <=> D-myo-Inositol 1,4,5-trisphosphate + 1,2-Diacyl-sn-glycerol (R03435, EC 3.1.4.11). Catalysed by phosphatidylinositol phospholipase C, delta: CGB_C7130W.
- myo-Inositol 4-phosphate => myo-Inositol. myo-Inositol 4-phosphate + H2O <=> myo-Inositol + Orthophosphate (R01186, EC 3.1.3.25). Catalysed by myo-inositol-1(or 4)-monophosphatase: CGB_C4560C, CGB_G2250C.
- 1D-myo-Inositol 1,3,4,6-tetrakisphosphate => 1D-myo-Inositol 1,3,4,5,6-pentakisphosphate. ATP + 1D-myo-Inositol 1,3,4,6-tetrakisphosphate <=> ADP + 1D-myo-Inositol 1,3,4,5,6-pentakisphosphate (R03478, EC 2.7.1.140). Catalysed by inositol-polyphosphate multikinase: CGB_N3340W.
- 1D-myo-Inositol 1,3,4,5,6-pentakisphosphate => Phytic acid. Phytic acid + ADP <=> 1D-myo-Inositol 1,3,4,5,6-pentakisphosphate + ATP (R05202, EC 2.7.1.158). Catalysed by inositol-pentakisphosphate 2-kinase: CGB_D7140C.
- Phytic acid => 1-Diphosinositol pentakisphosphate. ATP + Phytic acid <=> ADP + 1-Diphosinositol pentakisphosphate (R05799, EC 2.7.4.24). Catalysed by inositol-hexakisphosphate/diphosphoinositol-pentakisphosphate 1-kinase: CGB_E5070C.
- 1-Diphosinositol pentakisphosphate => 1D-myo-Inositol 1,5-bis(diphosphate) 2,3,4,6-tetrakisphosphate. ATP + 1-Diphosinositol pentakisphosphate <=> ADP + 1D-myo-Inositol 1,5-bis(diphosphate) 2,3,4,6-tetrakisphosphate (R10548, EC 2.7.4.21). Catalysed by inositol-hexakisphosphate 5-kinase: CGB_C7410W.
- Phytic acid => 5-PP-InsP5. ATP + Phytic acid <=> ADP + 5-PP-InsP5 (R09087, EC 2.7.4.21). Catalysed by inositol-hexakisphosphate 5-kinase: CGB_C7410W.
- 5-PP-InsP5 => 1D-myo-Inositol 1,5-bis(diphosphate) 2,3,4,6-tetrakisphosphate. ATP + 5-PP-InsP5 <=> ADP + 1D-myo-Inositol 1,5-bis(diphosphate) 2,3,4,6-tetrakisphosphate (R08964, EC 2.7.4.24). Catalysed by inositol-hexakisphosphate/diphosphoinositol-pentakisphosphate 1-kinase: CGB_E5070C.
- 1D-myo-Inositol 1,3,4,5-tetrakisphosphate => 1D-myo-Inositol 1,3,4,5,6-pentakisphosphate. ATP + 1D-myo-Inositol 1,3,4,5-tetrakisphosphate <=> ADP + 1D-myo-Inositol 1,3,4,5,6-pentakisphosphate (R10953, EC 2.7.1.151). Catalysed by inositol-polyphosphate multikinase: CGB_N3340W.
- D-myo-Inositol 1,4,5-trisphosphate => 1D-myo-Inositol 1,4,5,6-tetrakisphosphate. ATP + D-myo-Inositol 1,4,5-trisphosphate <=> ADP + 1D-myo-Inositol 1,4,5,6-tetrakisphosphate (R05800, EC 2.7.1.151). Catalysed by inositol-polyphosphate multikinase: CGB_N3340W.
- 1D-myo-Inositol 1,4,5,6-tetrakisphosphate => 1D-myo-Inositol 1,3,4,5,6-pentakisphosphate. ATP + 1D-myo-Inositol 1,4,5,6-tetrakisphosphate <=> ADP + 1D-myo-Inositol 1,3,4,5,6-pentakisphosphate (R05801, EC 2.7.1.151). Catalysed by inositol-polyphosphate multikinase: CGB_N3340W.
- 1-Phosphatidyl-D-myo-inositol 4,5-bisphosphate => 1-Phosphatidyl-1D-myo-inositol 4-phosphate. 1-Phosphatidyl-D-myo-inositol 4,5-bisphosphate + H2O <=> 1-Phosphatidyl-1D-myo-inositol 4-phosphate + Orthophosphate (R04404, EC 3.1.3.36). Catalysed by inositol polyphosphate 5-phosphatase INPP5B/F: CGB_K0240W; synaptojanin: CGB_C1010W.
- 1-Phosphatidyl-1D-myo-inositol 3-phosphate => 1-Phosphatidyl-D-myo-inositol. 1-Phosphatidyl-1D-myo-inositol 3-phosphate + H2O <=> 1-Phosphatidyl-D-myo-inositol + Orthophosphate (R03363, EC 3.1.3.67). Catalysed by phosphatidylinositol-3,4,5-trisphosphate 3-phosphatase and dual-specificity protein phosphatase PTEN: CGB_I3480W.
- 1-Phosphatidyl-D-myo-inositol => 1-Phosphatidyl-1D-myo-inositol 3-phosphate. ATP + 1-Phosphatidyl-D-myo-inositol <=> ADP + 1-Phosphatidyl-1D-myo-inositol 3-phosphate (R03362, EC 2.7.1.137). Catalysed by phosphatidylinositol 3-kinase: CGB_A3240C.
- 1-Phosphatidyl-1D-myo-inositol 3-phosphate => 1-Phosphatidyl-1D-myo-inositol 3,5-bisphosphate. ATP + 1-Phosphatidyl-1D-myo-inositol 3-phosphate <=> ADP + 1-Phosphatidyl-1D-myo-inositol 3,5-bisphosphate (R05802, EC 2.7.1.150). Catalysed by 1-phosphatidylinositol-3-phosphate 5-kinase: CGB_D6020C, CGB_M2220W.
- 1-Phosphatidyl-1D-myo-inositol 3,5-bisphosphate => 1-Phosphatidyl-1D-myo-inositol 5-phosphate. 1-Phosphatidyl-1D-myo-inositol 3,5-bisphosphate + H2O <=> 1-Phosphatidyl-1D-myo-inositol 5-phosphate + Orthophosphate (R10928, EC 3.1.3.95). Catalysed by myotubularin-related protein 6/7/8: CGB_A3520W.
- Phosphatidylinositol-3,4,5-trisphosphate => 1-Phosphatidyl-D-myo-inositol 4,5-bisphosphate. Phosphatidylinositol-3,4,5-trisphosphate + H2O <=> 1-Phosphatidyl-D-myo-inositol 4,5-bisphosphate + Orthophosphate (R04513, EC 3.1.3.67). Catalysed by phosphatidylinositol-3,4,5-trisphosphate 3-phosphatase and dual-specificity protein phosphatase PTEN: CGB_I3480W.
- Phosphatidylinositol-3,4,5-trisphosphate => 1-Phosphatidyl-1D-myo-inositol 3,4-bisphosphate. Phosphatidylinositol-3,4,5-trisphosphate + H2O <=> 1-Phosphatidyl-1D-myo-inositol 3,4-bisphosphate + Orthophosphate (R09827, EC 3.1.3.36). Catalysed by inositol polyphosphate 5-phosphatase INPP5B/F: CGB_K0240W; synaptojanin: CGB_C1010W.
- 1-Phosphatidyl-1D-myo-inositol 4-phosphate => 1,2-Diacyl-sn-glycerol + 1D-myo-Inositol 1,4-bisphosphate. 1-Phosphatidyl-1D-myo-inositol 4-phosphate + H2O <=> 1D-myo-Inositol 1,4-bisphosphate + 1,2-Diacyl-sn-glycerol (R10952, EC 3.1.4.11). Catalysed by phosphatidylinositol phospholipase C, delta: CGB_C7130W.
- 1-Phosphatidyl-1D-myo-inositol 4-phosphate => 1-Phosphatidyl-D-myo-inositol. 1-Phosphatidyl-1D-myo-inositol 4-phosphate + H2O <=> 1-Phosphatidyl-D-myo-inositol + Orthophosphate (R11680, EC 3.1.3.-). Catalysed by phosphatidylinositol 4-phosphatase: CGB_M1100W; phosphatidylinositol 4-phosphatase: CGB_M0540W.
- 1-Phosphatidyl-D-myo-inositol => 1-Phosphatidyl-1D-myo-inositol 5-phosphate. ATP + 1-Phosphatidyl-D-myo-inositol <=> ADP + 1-Phosphatidyl-1D-myo-inositol 5-phosphate (R10951, EC 2.7.1.150). Catalysed by 1-phosphatidylinositol-3-phosphate 5-kinase: CGB_D6020C, CGB_M2220W.

[Other genes on the map]
- CGB_C5150C: protein kinase C [K02677; EC 2.7.11.13]
- CGB_C1250W: hypothetical protein [K02183]
- CGB_A9260C: hypothetical protein [K02183]

The pathway described above: Phosphatidylinositol signaling system - Cryptococcus gattii
KEGG pathway cgi04070
Class: Environmental Information Processing > Signal transduction
